Chromatin organisation > chromatin structure > DNA wrapping
Micromonas commoda, MapMan bin assignment (PLAZA 5.0)

Identifier: 12.1.1
Parent bin: Chromatin organisation > chromatin structure
Child terms with annotated genes: Chromatin organisation > chromatin structure > DNA wrapping > histone (H2A) (5); Chromatin organisation > chromatin structure > DNA wrapping > histone (H2B) (3); Chromatin organisation > chromatin structure > DNA wrapping > histone (H3) (4); Chromatin organisation > chromatin structure > DNA wrapping > histone (H4) (4)

Chromatin organisation > chromatin structure > DNA wrapping > histone (H2A) (5):
- MCO07G068
- MCO15G702
- MCO13G473
- MCO13G474
- MCO08G132

Chromatin organisation > chromatin structure > DNA wrapping > histone (H2B) (3):
MCO14G296 MCO15G589 MCO07G591

Chromatin organisation > chromatin structure > DNA wrapping > histone (H3) (4):
MCO02G053 MCO02G054 MCO05G484 MCO05G491

Chromatin organisation > chromatin structure > DNA wrapping > histone (H4) (4):
- MCO05G225
- MCO05G228
- MCO05G226
- MCO05G227
